Organism: Homo sapiens
Evidence: text mining, prediction, high-throughput screens or automatic expansion of pathway diagrams; not curated as such by hand

Text-mined or predicted regulation:
1. Transcription factors without a cited paper, each regulates transcription of [this gene product]: BHLHE22, CTCFL, FOXJ2, KDM5B, NR2F1, SREBF2 [ReMap, DoRothEA confidence D]; CTCF, FOXA1 [ENCODE-proximal, PAZAR, DoRothEA confidence D]; E2F1, E2F4, EGR1, ESR1, ETS1, FOXP1, HNF4A, MITF, STAT1, TAL1, TFAP2C, ZNF263 [PAZAR, DoRothEA confidence D]; GABPA [ENCODE-proximal]; HSF1 [ARACNe-GTEx, ReMap, DoRothEA confidence C]

Target: INTS1
Identifier: Q8N201
Protein name: Integrator complex subunit 1